A KEGG organism pathway
Organism: Lactobacillus mulieris (Prokaryotes > Bacteria > Bacilli > Lactobacillus)
Projected from a reference pathway through KEGG orthologs, so not all of it need apply to this organism.
Only part of this genome's gene assignments is listed here.

[Reaction sequence 1 (genes listed for only part of it)]
Step 1: GTP => 2,5-Diamino-6-(5-phospho-D-ribosylamino)pyrimidin-4(3H)-one. GTP + 4 H2O <=> Formate + 2,5-Diamino-6-(5-phospho-D-ribosylamino)pyrimidin-4(3H)-one + 2 Orthophosphate (R00425, EC 3.5.4.25). Catalysed by 3,4-dihydroxy 2-butanone 4-phosphate synthase / GTP cyclohydrolase II: PUW59_00245.
Step 2: 2,5-Diamino-6-(5-phospho-D-ribosylamino)pyrimidin-4(3H)-one => 5-Amino-6-(5'-phosphoribosylamino)uracil. 2,5-Diamino-6-(5-phospho-D-ribosylamino)pyrimidin-4(3H)-one + H2O <=> 5-Amino-6-(5'-phosphoribosylamino)uracil + Ammonia (R03459, EC 3.5.4.26). Catalysed by diaminohydroxyphosphoribosylaminopyrimidine deaminase / 5-amino-6-(5-phosphoribosylamino)uracil reductase: ribD (PUW59_00255).
Step 3: 5-Amino-6-(5'-phosphoribosylamino)uracil => 5-Amino-6-(5'-phospho-D-ribitylamino)uracil. 5-Amino-6-(5'-phospho-D-ribitylamino)uracil + NADP+ <=> 5-Amino-6-(5'-phosphoribosylamino)uracil + NADPH + H+ (R03458, EC 1.1.1.193). Catalysed by diaminohydroxyphosphoribosylaminopyrimidine deaminase / 5-amino-6-(5-phosphoribosylamino)uracil reductase: ribD.
Step 4: 5-Amino-6-(5'-phospho-D-ribitylamino)uracil => 5-Amino-6-(1-D-ribitylamino)uracil. Reaction R07280.
Step 5: New starting compound: D-Ribulose 5-phosphate => L-3,4-Dihydroxybutan-2-one 4-phosphate. D-Ribulose 5-phosphate <=> L-3,4-Dihydroxybutan-2-one 4-phosphate + Formate (R07281, EC 4.1.99.12). Catalysed by 3,4-dihydroxy 2-butanone 4-phosphate synthase / GTP cyclohydrolase II: PUW59_00245.
Step 6: 5-Amino-6-(1-D-ribitylamino)uracil + L-3,4-Dihydroxybutan-2-one 4-phosphate => 6,7-Dimethyl-8-(D-ribityl)lumazine. 5-Amino-6-(1-D-ribitylamino)uracil + L-3,4-Dihydroxybutan-2-one 4-phosphate <=> 6,7-Dimethyl-8-(D-ribityl)lumazine + 2 H2O + Orthophosphate (R04457, EC 2.5.1.78). Catalysed by 6,7-dimethyl-8-ribityllumazine synthase: ribH (PUW59_00240).
Step 7: 6,7-Dimethyl-8-(D-ribityl)lumazine => Riboflavin. 2 6,7-Dimethyl-8-(D-ribityl)lumazine <=> Riboflavin + 5-Amino-6-(1-D-ribitylamino)uracil (R00066, EC 2.5.1.9). Catalysed by riboflavin synthase: PUW59_00250.
Step 8: Riboflavin => FMN. ATP + Riboflavin <=> ADP + FMN (R00549, EC 2.7.1.26). Catalysed by riboflavin kinase / FMN adenylyltransferase: ribF (PUW59_05560).
Step 9: FMN => FAD. ATP + FMN <=> Diphosphate + FAD (R00161, EC 2.7.7.2). Catalysed by riboflavin kinase / FMN adenylyltransferase: ribF.

[Further reactions]
FMN => Reduced FMN. Reduced FMN + NAD+ <=> FMN + NADH + H+ (R05705, EC 1.5.1.36). Catalysed by flavin reductase (NADH) subunit 1: PUW59_00935; flavin reductase (NADH) subunit 2: PUW59_00940.
Riboflavin => Reduced riboflavin. Reduced riboflavin + NAD+ <=> Riboflavin + NADH + H+ (R09750, EC 1.5.1.36). Catalysed by flavin reductase (NADH) subunit 1: PUW59_00935; flavin reductase (NADH) subunit 2: PUW59_00940.
FAD => FADH2. FADH2 + NAD+ <=> FAD + NADH + H+ (R09748, EC 1.5.1.36). Catalysed by flavin reductase (NADH) subunit 1: PUW59_00935; flavin reductase (NADH) subunit 2: PUW59_00940.
Dimethylallyl diphosphate => Dimethylallyl phosphate. Dimethylallyl diphosphate + H2O <=> Dimethylallyl phosphate + Orthophosphate (R12896, EC 3.6.1.-). Catalysed by ADP-ribose diphosphatase: PUW59_03225.

Name of this pathway: Riboflavin metabolism - Lactobacillus mulieris
KEGG pathway lmul00740
Class: Metabolism > Metabolism of cofactors and vitamins
